Organism: Crassostrea virginica. Proteins placed by automatic annotation (unreviewed entries).

Member: glycogen(starch) synthase (EC 2.4.1.11). Genes: LOC111135290 (A0A8B8ELZ6)
  [(1->4)-alpha-D-glucosyl](n) + UDP-alpha-D-glucose = [(1->4)-alpha-D-glucosyl](n+1) + UDP + H(+) [RHEA:18549]
Member: UTP--glucose-1-phosphate uridylyltransferase (EC 2.7.7.9). Genes: LOC111130500 (A0A8B8DZG0)
  alpha-D-glucose 1-phosphate + UTP + H(+) = UDP-alpha-D-glucose + diphosphate [RHEA:19889]

Pathway: glycogen biosynthesis (glycan biosynthesis) in Crassostrea virginica.
